Organism: Massilia polaris. Proteins placed by automatic annotation (unreviewed entries).

Sub-pathway: glycolate from 2-phosphoglycolate
Step 1 of 1: phosphoglycolate phosphatase (EC 3.1.3.18). Genes: HHL21_17405 (A0A848HSV9)
  2-phosphoglycolate + H2O = glycolate + phosphate [RHEA:14369]

Pathway: glycolate biosynthesis (organic acid metabolism) in Massilia polaris.
